L-leucine biosynthesis in Aequoribacter fuscus

Class: Amino-acid biosynthesis. Proteins placed by automatic annotation (unreviewed entries).

Sub-pathway: L-leucine from 3-methyl-2-oxobutanoate
Step 1 of 4: 2-isopropylmalate synthase (EC 2.3.3.13). Genes: leuA (IMCC3088_2353, F3KYU9)
  3-methyl-2-oxobutanoate + acetyl-CoA + H2O = (2S)-2-isopropylmalate + CoA + H(+) [RHEA:21524]
Step 2 of 4: 3-isopropylmalate dehydratase (EC 4.2.1.33). Genes: leuD (IMCC3088_1191, F3L177), leuC (IMCC3088_1192, F3L178)
  (2R,3S)-3-isopropylmalate = (2S)-2-isopropylmalate [RHEA:32287]
Step 3 of 4: 3-isopropylmalate dehydrogenase (EC 1.1.1.85). Genes: leuB (IMCC3088_1190, F3L1B4)
  (2R,3S)-3-isopropylmalate + NAD(+) = 4-methyl-2-oxopentanoate + CO2 + NADH [RHEA:32271]
Step 4 of 4: branched-chain-amino-acid transaminase (EC 2.6.1.42). Genes: ilvE (IMCC3088_2344, F3KYU0)
  L-isoleucine + 2-oxoglutarate = (S)-3-methyl-2-oxopentanoate + L-glutamate [RHEA:24801]
  L-valine + 2-oxoglutarate = 3-methyl-2-oxobutanoate + L-glutamate [RHEA:24813]
  L-leucine + 2-oxoglutarate = 4-methyl-2-oxopentanoate + L-glutamate [RHEA:18321]
